Galactose metabolism in Flavobacterium agri

Class: Carbohydrate metabolism. Proteins placed by automatic annotation (unreviewed entries).

Member: UDP-glucose--hexose-1-phosphate uridylyltransferase (EC 2.7.7.12). Genes: HZF10_05700 (A0A7Y8Y0L4)
  alpha-D-galactose 1-phosphate + UDP-alpha-D-glucose = alpha-D-glucose 1-phosphate + UDP-alpha-D-galactose [RHEA:13989]
Member: UDP-glucose 4-epimerase (EC 5.1.3.2). Genes: galE (HZF10_12235, A0A7Y8Y329)
  UDP-alpha-D-glucose = UDP-alpha-D-galactose [RHEA:22168]
